TRNA-queuosine biosynthesis in Nitrolancea hollandica Lb

Class: tRNA modification. Proteins placed by automatic annotation (unreviewed entries).

Member: preQ1 synthase (EC 1.7.1.13). Genes: queF (NITHO_3210025, I4EHQ5)
  7-aminomethyl-7-carbaguanine + 2 NADP(+) = 7-cyano-7-carbaguanine + 2 NADPH + 3 H(+) [RHEA:13409]
Member: tRNA-guanosine(34) preQ1 transglycosylase (EC 2.4.2.29). Genes: tgt (NITHO_3380010, I4EI94)
  7-aminomethyl-7-carbaguanine + guanosine(34) in tRNA = 7-aminomethyl-7-carbaguanosine(34) in tRNA + guanine [RHEA:24104]
Member: S-adenosylmethionine:tRNA ribosyltransferase-isomerase (EC 2.4.99.17). Genes: queA (NITHO_1030006, I4ECE0)
  7-aminomethyl-7-carbaguanosine(34) in tRNA + S-adenosyl-L-methionine = epoxyqueuosine(34) in tRNA + adenine + L-methionine + 2 H(+) [RHEA:32155]
